L-phenylalanine biosynthesis in Terrihabitans soli

Class: Amino-acid biosynthesis. Proteins placed by automatic annotation (unreviewed entries).

Sub-pathway: phenylpyruvate from prephenate
Step 1 of 1: prephenate dehydratase (EC 4.2.1.51). Genes: pheA (IZ6_27520, A0A6S6QVP5)
  prephenate + H(+) = 3-phenylpyruvate + CO2 + H2O [RHEA:21648]
